MapMan bin: Lipid metabolism > sphingolipid biosynthesis > ketosphinganine reductase (TSC10)
Species: Oryza brachyantha
Database: MapMan bin assignment (PLAZA 5.0)
Identifier: 5.4.3
Parent bin: Lipid metabolism > sphingolipid biosynthesis

Genes assigned to this bin (1):
- LOC102703012 (3-dehydrosphinganine reductase TSC10A-like)
